Pentose and glucuronate interconversions - Clostridium argentinense
KEGG pathway carg00040
Organism: Clostridium argentinense (Prokaryotes > Bacteria > Clostridia > Clostridium)
Derived from the reference map by orthology, which does not show that the pathway is active here.
Class: Metabolism > Carbohydrate metabolism

Reactions
- D-Glucose 1-phosphate => UDP-glucose. UTP + D-Glucose 1-phosphate <=> Diphosphate + UDP-glucose (R00289, EC 2.7.7.9). Catalysed by UTP--glucose-1-phosphate uridylyltransferase: RSJ17_04695, RSJ17_05490.
- D-Ribulose 5-phosphate <=> D-Xylulose 5-phosphate (R01529, EC 5.1.3.1). Catalysed by ribulose-phosphate 3-epimerase: RSJ17_09065.
- D-Ribulose 1-phosphate <=> Glycerone phosphate + Glycolaldehyde (R12696, EC 4.1.2.17). Catalysed by L-fuculose-phosphate aldolase: RSJ17_06215.
